Organism: Citrus clementina
Source: MapMan bin assignment (PLAZA 5.0)

Genes assigned to this bin (1):
- LOC18032972 (succinate dehydrogenase assembly factor 4, mitochondrial)

MapMan bin: Cellular respiration > tricarboxylic acid cycle > succinate dehydrogenase complex > assembly > assembly factor (SDHAF4)
Identifier: 2.3.6.2.2
Parent bin: Cellular respiration > tricarboxylic acid cycle > succinate dehydrogenase complex > assembly
